Fatty acid beta-oxidation in Phytophthora cactorum

Class: Lipid metabolism. Proteins placed by automatic annotation (unreviewed entries).

Member: enoyl-CoA hydratase (EC 4.2.1.17); long-chain-3-hydroxyacyl-CoA dehydrogenase (EC 1.1.1.211). Genes: PC110_g12496 (A0A329S380)
  a (3S)-3-hydroxyacyl-CoA = a (2E)-enoyl-CoA + H2O [RHEA:16105]
  a 4-saturated-(3S)-3-hydroxyacyl-CoA = a (3E)-enoyl-CoA + H2O [RHEA:20724]
  (3S)-hydroxyoctanoyl-CoA + NAD(+) = 3-oxooctanoyl-CoA + NADH + H(+) [RHEA:31195]
  (3S)-hydroxytetradecanoyl-CoA + NAD(+) = 3-oxotetradecanoyl-CoA + NADH + H(+) [RHEA:31167]
  (3S)-3-hydroxydodecanoyl-CoA + NAD(+) = 3-oxododecanoyl-CoA + NADH + H(+) [RHEA:31179]
  (3S)-hydroxyoctanoyl-CoA = (2E)-octenoyl-CoA + H2O [RHEA:31199]
  (3S)-3-hydroxydodecanoyl-CoA = (2E)-dodecenoyl-CoA + H2O [RHEA:31075]
  1'-[1,2-di-(9Z,12Z-octadecadienoyl)-sn-glycero-3-phospho]-3'-[1-(9Z,12Z-octadecadienoyl)-sn-glycero-3-phospho]-glycerol + (9Z,12Z)-octadecadienoyl-CoA = 1',3'-bis-[1,2-di-(9Z,12Z-octadecadienoyl)-sn-glycero-3-phospho]-glycerol + CoA [RHEA:43672]
  a long-chain (3S)-3-hydroxy fatty acyl-CoA + NAD(+) = a long-chain 3-oxo-fatty acyl-CoA + NADH + H(+) [RHEA:52656]
  1'-[1,2-di-(9Z,12Z-octadecadienoyl)-sn-glycero-3-phospho]-3'-[1-(9Z,12Z-octadecadienoyl)-sn-glycero-3-phospho]-glycerol + (9Z)-octadecenoyl-CoA = 1'-[1,2-di-(9Z,12Z-octadecadienoyl)-sn-glycero-3-phospho]-3'-[1-(9Z,12Z-octadecadienoyl)-2-(9Z-octadecenoyl)-sn-glycero-3-phospho]-glycerol + CoA [RHEA:43676]
  1'-[1,2-di-(9Z,12Z-octadecadienoyl)-sn-glycero-3-phospho]-3'-[1-(9Z,12Z-octadecadienoyl)-sn-glycero-3-phospho]-glycerol + hexadecanoyl-CoA = 1'-[1,2-di-(9Z,12Z-octadecadienoyl)-sn-glycero-3-phospho]-3'-[1-(9Z,12Z-octadecadienoyl)-2-hexadecanoyl-sn-glycero-3-phospho]-glycerol + CoA [RHEA:43680]
Member: long-chain-acyl-CoA dehydrogenase (EC 1.3.8.8); medium-chain acyl-CoA dehydrogenase (EC 1.3.8.7). Genes: PC110_g5871 (A0A329SM80)
  a long-chain 2,3-saturated fatty acyl-CoA + oxidized [electron-transfer flavoprotein] + H(+) = a long-chain (2E)-enoyl-CoA + reduced [electron-transfer flavoprotein] [RHEA:17721]
  a medium-chain 2,3-saturated fatty acyl-CoA + oxidized [electron-transfer flavoprotein] + H(+) = a medium-chain (2E)-enoyl-CoA + reduced [electron-transfer flavoprotein] [RHEA:14477]
Member: beta-ketoacyl-[acyl-carrier-protein] synthase I (EC 2.3.1.41); 3-oxoacyl-[acyl-carrier-protein] reductase (EC 1.1.1.100). Genes: PC110_g17310 (A0A329RSU9)
  a fatty acyl-[ACP] + malonyl-[ACP] + H(+) = a 3-oxoacyl-[ACP] + holo-[ACP] + CO2 [RHEA:22836]
  a (3R)-hydroxyacyl-[ACP] + NADP(+) = a 3-oxoacyl-[ACP] + NADPH + H(+) [RHEA:17397]
Other members. Genes: PC110_g7016 (A0A329SIY8)
